L-kynurenine degradation in Puccinia striiformis f. sp. tritici PST-78

Class: Amino-acid degradation. Proteins placed by automatic annotation (unreviewed entries).

Sub-pathway: L-alanine and anthranilate from L-kynurenine
Step 1 of 1: kynureninase (EC 3.7.1.3). Genes: BNA5 (PSTG_09626, A0A0L0VCN0)
  L-kynurenine + H2O = anthranilate + L-alanine + H(+) [RHEA:16813]
  3-hydroxy-L-kynurenine + H2O = 3-hydroxyanthranilate + L-alanine + H(+) [RHEA:25143]
Step 1 of 1: kynureninase (EC 3.7.1.3). Genes: BNA5 (PSTG_09626, A0A0L0VCP2), BNA5 (PSTG_04132, A0A0L0VTK8)
  3-hydroxy-L-kynurenine + H2O = 3-hydroxyanthranilate + L-alanine + H(+) [RHEA:25143]
  L-kynurenine + H2O = anthranilate + L-alanine + H(+) [RHEA:16813]
